EMBL GEMs Echinicola vietnamensis DSM 17526: Amino acids and related molecules
Organism: Echinicola vietnamensis DSM 17526
14 reactions and 8 genes.
The model file names no subsystems; reactions are grouped by the subsystem or pathway that their identifiers have in BiGG, VMH, KEGG or MetaCyc, so a group may be only a fragment of its pathway.

1. Tetrahydrodipicolinate acetyltransferase, EC 2.3.1.-, 2.3.1.89
   Acetyl-CoA + H2O + 2,3,4,5-Tetrahydrodipicolinate → CoA + N Acetyl L 2 amino 6 oxopimelate  (cytosol)
   Genes: WP_015264779.1

2. Acetyl L L diaminopimelate aminotransferase
   L-Glutamate + N Acetyl L 2 amino 6 oxopimelate → 2-Oxoglutarate + N6 Acetyl LL 2 6 diaminopimelate  (cytosol)

3. N6 acetyl LL 2 6 diaminoheptanedioate amidohydrolase
   H2O + N6 Acetyl LL 2 6 diaminopimelate ⇌ LL-2,6-Diaminoheptanedioate + Acetate  (cytosol)
   Genes: WP_015266912.1

4. Arginase, EC 3.5.3.1
   L-Arginine + H2O → Urea + L Ornithine  (cytosol)
   Genes: WP_041738599.1

5. Ornithine transacetylase, EC 2.3.1.35
   N2-Acetyl-L-ornithine + L-Glutamate ⇌ N-Acetyl-L-glutamate + L Ornithine  (cytosol)

6. Dihydroxy acid dehydratase  2 3 dihydroxy 3 methylpentanoate
   (R)-2,3-Dihydroxy-3-methylpentanoate → H2O + R 2 Oxo 3 methylpentanoate  (cytosol)

7. Isoleucine dehydrogenase, EC 1.4.1.20, 1.4.1.9
   H2O + L-Isoleucine + NAD+ ⇌ H+ + NADH + Ammonium + R 2 Oxo 3 methylpentanoate  (cytosol)
   Genes: WP_015265583.1

8. Imidazole glycerol 3 phosphate synthase, EC 2.4.2.-, 4.1.3.-, 4.3.2.
   L-Glutamine + 5-[(5-phospho-1-deoxyribulos-1-ylamino)methylideneamino]-1-(5-phosphoribosyl)imidazole-4-carboxamide → 5-Amino-1-(5-Phospho-D-ribosyl)imidazole-4-carboxamide + D-erythro-1-(Imidazol-4-yl)glycerol 3-phosphate + L-Glutamate + 2 H+  (cytosol)
   Genes: WP_015266318.1

9. Histidinol phosphate transaminase, EC 2.6.1.9
   L-Glutamate + 3-(Imidazol-4-yl)-2-oxopropyl phosphate → 2-Oxoglutarate + H+ + L-Histidinol phosphate  (cytosol)
   Genes: WP_015266648.1

10. Methylmalonate semialdehyde dehydrogenase  acylating
   CoA + NAD+ + S Methylmalonate semialdehyde → CO2 + NADH + Propanoyl-CoA  (cytosol)

11. O succinylhomoserine lyase  methanethiol, EC 4.2.99.9
   O-Succinyl-L-homoserine + Methanethiol → H+ + L-Methionine + Succinate  (cytosol)

12. L methionine S oxide reductase  H2O2
   Hydrogen peroxide + L-Methionine → H2O + L Methionine S oxide  (cytosol)
   Genes: WP_015267673.1

13. L methionine S oxide reductase  trdrd, EC 1.8.4.13, 1.8.4.14
   Reduced thioredoxin + L Methionine S oxide → H2O + L-Methionine + Oxidized thioredoxin  (cytosol)
   Genes: WP_015267673.1

14. Tryptophanase  L cysteine, EC 4.4.1.1, 4.4.1.28, 4.4.1.8
   L-Cysteine + H2O → H+ + Hydrogen sulfide + Ammonium + Pyruvate  (cytosol)
   Genes: WP_015265892.1